Glutathione biosynthesis in Parapedobacter composti

Class: Sulfur metabolism. Proteins placed by automatic annotation (unreviewed entries).

Sub-pathway: glutathione from L-cysteine and L-glutamate
Step 2 of 2: glutathione synthase (EC 6.3.2.3). Genes: gshB (SAMN05421747_101467, A0A1I1ECK5)
  gamma-L-glutamyl-L-cysteine + glycine + ATP = glutathione + ADP + phosphate + H(+) [RHEA:13557]
